Pathway: Thiamine metabolism - Turicibacter faecis
KEGG pathway tfc00730
Organism: Turicibacter faecis (Prokaryotes > Bacteria > other Bacillota > Turicibacter)
Genes are placed on KEGG's reference pathway by orthology. The organism may not use every step.
Only part of this genome's gene assignments is listed here.
Class: Metabolism > Metabolism of cofactors and vitamins

[Reactions]
- Adenylyl-[sulfur-carrier protein] => Thiocarboxy-[sulfur-carrier protein]. [Enzyme]-S-sulfanylcysteine + Adenylyl-[sulfur-carrier protein] + Reduced acceptor <=> AMP + Thiocarboxy-[sulfur-carrier protein] + [Enzyme]-cysteine + Acceptor (R07461, EC 2.8.1.4). Catalysed by tRNA uracil 4-sulfurtransferase: thiI (T23_06480).
- Thiamin monophosphate => Thiamine. Thiamin monophosphate + H2O <=> Thiamine + Orthophosphate (R02135, EC 3.1.3.100). Catalysed by ribosome biogenesis GTPase / thiamine phosphate phosphatase: rsgA (T23_14020).
- Thiamine => Thiamin diphosphate. ATP + Thiamine <=> AMP + Thiamin diphosphate (R00619, EC 2.7.6.2). Catalysed by thiamine pyrophosphokinase: T23_14000.
- Thiamin diphosphate => Thiamin monophosphate. Thiamin diphosphate + H2O <=> Thiamin monophosphate + Orthophosphate (R00615, EC 3.6.1.-). Catalysed by ribosome biogenesis GTPase / thiamine phosphate phosphatase: rsgA.
- Thiamin diphosphate => Thiamin triphosphate. Thiamin diphosphate + ADP <=> Thiamin triphosphate + AMP (R11319, EC 2.7.4.3). Catalysed by adenylate kinase: adk (T23_00890).
- D-Glyceraldehyde 3-phosphate + Pyruvate => 1-Deoxy-D-xylulose 5-phosphate. Pyruvate + D-Glyceraldehyde 3-phosphate <=> 1-Deoxy-D-xylulose 5-phosphate + CO2 (R05636, EC 2.2.1.7). Catalysed by 1-deoxy-D-xylulose-5-phosphate synthase: dxs (T23_09020).
- [Enzyme]-cysteine + L-Cysteine => [Enzyme]-S-sulfanylcysteine. [Enzyme]-cysteine + L-Cysteine <=> [Enzyme]-S-sulfanylcysteine + L-Alanine (R07460, EC 2.8.1.7). Catalysed by cysteine desulfurase: T23_06470.
